MapMan bin: Lipid metabolism > fatty acid biosynthesis > mitochondrial fatty acid synthase (mtFAS) system > malonyl-CoA synthetase (mtMCS)
Species: Trifolium pratense
Database: MapMan bin assignment (PLAZA 5.0)
Identifier: 5.1.5.3
Parent bin: Lipid metabolism > fatty acid biosynthesis > mitochondrial fatty acid synthase (mtFAS) system

Genes assigned to this bin (3):
- TPR.G27504
- TPR.G38605
- TPR.G5245
